Virion - Herpesvirus - Capra hircus (goat)
KEGG pathway chx03266
Organism: Capra hircus (goat) (Eukaryotes > Animals > Mammals > Artiodactyla)
The steps and any description are KEGG's general ones. This genome's genes are matched to them by orthology.
Class: Genetic Information Processing > Information processing in viruses

[Genes]
* IDE (102173809): insulin-degrading enzyme isoform X1 [K01408; EC 3.4.24.56]
* NECTIN1 (102186231): nectin-1 [K06081]
* ITGA5 (102176587): integrin alpha-5 [K06484]
* ITGB3 (102169417): integrin beta-3 [K06493]
* NECTIN2 (102172535): nectin-2 isoform X1 [K06531]
* IGF2R (100860744): insulin-like growth factor 2 receptor [K06564]
